MapMan bin: Coenzyme metabolism > molybdenum cofactor biosynthesis > molybdopterin biosynthesis > molybdopterin synthase complex
Species: Brachypodium distachyon
Database: MapMan bin assignment (PLAZA 5.0)
Identifier: 7.1.2.2
Parent bin: Coenzyme metabolism > molybdenum cofactor biosynthesis > molybdopterin biosynthesis
Child terms with annotated genes: Coenzyme metabolism > molybdenum cofactor biosynthesis > molybdopterin biosynthesis > molybdopterin synthase complex > catalytic component CNX6 (1); Coenzyme metabolism > molybdenum cofactor biosynthesis > molybdopterin biosynthesis > molybdopterin synthase complex > sulfur carrier component CNX7 (1)

Coenzyme metabolism > molybdenum cofactor biosynthesis > molybdopterin biosynthesis > molybdopterin synthase complex > catalytic component CNX6 (1):
LOC104584667

Coenzyme metabolism > molybdenum cofactor biosynthesis > molybdopterin biosynthesis > molybdopterin synthase complex > sulfur carrier component CNX7 (1):
- LOC100845715 (molybdopterin synthase sulfur carrier subunit)
